# EPO Signaling Pathway (SMP0120962, PW122225)

Organism: Rattus norvegicus
Category: Protein Pathway / Cytokine Signaling; Kinase Signaling; Gene Regulatory; Cellular Response
Propagated by homology from SMP0069678

## Summary
The hormone erythropoietin, is a 166 amino acid protein with an apparent molecular weight in its native form of 39,000 Da. The molecule is heavily glycosylated since its mass derived from its amino acid content is 18,398. The selective interaction of a hormone with its target cells is usually mediated by cell membrane receptors specific for the particular hormone. Erythropoietin-responsive cells have a trypsin-sensitive receptor for the hormone which requires protein synthesis for its maintenance. Erythropoietin-responsive cells can interact with other hematopoietic growth factors, and such interactions may lead to competition for pathway-specific differentiation, particularly under conditions of high cell density. The amino-terminal region of the hormone is not involved in receptor binding.

## Proteins
Erythropoietin receptor (Epor, Q07303); RAF proto-oncogene serine/threonine-protein kinase (Raf1, P11345); Proto-oncogene c-Fos (Fos, Q4FDN1); ETS domain-containing protein Elk-1 (Elk1, A4GTP4); Erythropoietin (Epo, P70504); SHC-transforming protein 1 (Shc1, Q5M824); GTPase HRas (Hras, Q5RJJ8); Tyrosine-protein phosphatase non-receptor type 6 (Ptpn6, P81718); Tyrosine-protein kinase JAK2 (Jak2, Q62689); Mitogen-activated protein kinase 8 (Mapk8, P49185); Transcription factor AP-1 (Jun, P17325); Growth factor receptor-bound protein 2 (Grb2, Q5BKA7); 1-phosphatidylinositol 4,5-bisphosphate phosphodiesterase gamma-1 (Plcg1, P10686); Ras-specific guanine nucleotide-releasing factor 1 (Rasgrf1, P28818); Mitogen-activated protein kinase 3 (Mapk3, Q9JJ13); Dual specificity mitogen-activated protein kinase kinase 1 (Map2k1, Q5EBD5); Signal transducer and activator of transcription 5A (Stat5a, Q62771)

## Metabolites
Guanosine diphosphate; Guanosine triphosphate

## Reactions and transport
1. Transport: Signal transducer and activator of transcription 5A (Stat5a) [Nucleus] => Signal transducer and activator of transcription 5A (Stat5a)

## Regulation
RAF proto-oncogene serine/threonine-protein kinase (Raf1) activates (+) Dual specificity mitogen-activated protein kinase kinase 1 (Map2k1)
Dual specificity mitogen-activated protein kinase kinase 1 (Map2k1) activates (+) Mitogen-activated protein kinase 3 (Mapk3)
Mitogen-activated protein kinase 3 (Mapk3) activates (+) ETS domain-containing protein Elk-1 (Elk1)
Guanosine triphosphate activates (+) Guanosine diphosphate
STAT5A homodimer complex activates (+) [Erythropoietin:Erythropoietin receptor:1-phosphatidylinositol 4,5-bisphosphate phosphodiesterase gamma-1:Tyrosine-protein kinase JAK2:Tyrosine-protein phosphatase non-receptor type 6]
[Erythropoietin:Erythropoietin receptor:1-phosphatidylinositol 4,5-bisphosphate phosphodiesterase gamma-1:Tyrosine-protein kinase JAK2:Tyrosine-protein phosphatase non-receptor type 6] activates (+) SHC-transforming protein 1 (Shc1)
SHC-transforming protein 1 activates (+) [Growth factor receptor-bound protein 2:SHC-transforming protein 1:Son of sevenless homolog 1]
[Growth factor receptor-bound protein 2:SHC-transforming protein 1:Son of sevenless homolog 1] activates (+) Guanosine diphosphate
[Erythropoietin:Erythropoietin receptor:1-phosphatidylinositol 4,5-bisphosphate phosphodiesterase gamma-1:Tyrosine-protein kinase JAK2:Tyrosine-protein phosphatase non-receptor type 6] activates (+) STAT5A homodimer complex
1-phosphatidylinositol 4,5-bisphosphate phosphodiesterase gamma-1 activates (+) [Erythropoietin:Erythropoietin receptor:1-phosphatidylinositol 4,5-bisphosphate phosphodiesterase gamma-1:Tyrosine-protein kinase JAK2:Tyrosine-protein phosphatase non-receptor type 6]
GTPase HRas (Hras) with GTP activates (+) RAF proto-oncogene serine/threonine-protein kinase (Raf1)
GTPase HRas with GTP activates (+) GTPase HRas with GDP
Mitogen-activated protein kinase 8 (Mapk8) activates (+) [Transcription factor AP-1:Proto-oncogene c-Fos]

## References
PMID 8584036, PMID 19088846, PMID 22673903, PMID 8364201, PMID 1420369, PMID 7684373, PMID 9029168, PMID 2840660, PMID 8392838, PMID 7518429, PMID 7607555, PMID 17068200, PMID 18713988